Organism: Trema andersonii. Proteins placed by automatic annotation (unreviewed entries).

Other members. Genes: PanWU01x14_308250 (A0A2P5AR35), PanWU01x14_003600 (A0A2P5E5I2)

Pathway: protein sumoylation (protein modification) in Trema andersonii.
